Organism: Hyphomonas johnsonii MHS-2. Proteins placed by automatic annotation (unreviewed entries).

Sub-pathway: L-homocysteine from S-adenosyl-L-homocysteine
Step 1 of 1: adenosylhomocysteinase (EC 3.13.2.1). Genes: ahcY (HJO_16405, A0A059FAE8)
  S-adenosyl-L-homocysteine + H2O = L-homocysteine + adenosine [RHEA:21708]

Pathway: L-homocysteine biosynthesis (amino-acid biosynthesis) in Hyphomonas johnsonii MHS-2.
